S-adenosyl-L-methionine biosynthesis in Spiroplasma floricola 23-6

Class: Amino-acid biosynthesis. Proteins placed by automatic annotation (unreviewed entries).

Sub-pathway: S-adenosyl-L-methionine from L-methionine
Step 1 of 1: methionine adenosyltransferase (EC 2.5.1.6). Genes: metK (SFLOR_v1c08730, A0A2K8SEP9)
  L-methionine + ATP + H2O = S-adenosyl-L-methionine + phosphate + diphosphate [RHEA:21080]
